Organism: Hordeum vulgare
Source: MapMan bin assignment (PLAZA 5.0)

Genes assigned to this bin (1):
- Horvu_MOREX_1H01G273300

MapMan bin: RNA biosynthesis > DNA-dependent RNA polymerase (Pol) complexes > Pol I catalytic components > subunit 2
Identifier: 15.1.1.2
Parent bin: RNA biosynthesis > DNA-dependent RNA polymerase (Pol) complexes > Pol I catalytic components
